Organism: Micromonospora marina. Proteins placed by automatic annotation (unreviewed entries).

Sub-pathway: L-threonine from L-aspartate
Step 1 of 5: aspartate kinase (EC 2.7.2.4). Genes: GA0070215_11591 (A0A1C4Z9Q7)
  L-aspartate + ATP = 4-phospho-L-aspartate + ADP [RHEA:23776]
Step 2 of 5: aspartate-semialdehyde dehydrogenase (EC 1.2.1.11). Genes: asd (GA0070215_11086, A0A1C4YA81), asd (GA0070215_11590, A0A1C4Z9M3)
  L-aspartate 4-semialdehyde + phosphate + NADP(+) = 4-phospho-L-aspartate + NADPH + H(+) [RHEA:24284]
Step 3 of 5: homoserine dehydrogenase (EC 1.1.1.3). Genes: GA0070215_10130 (A0A1C4TWS6), GA0070215_118106 (A0A1C4ZLY9)
  L-homoserine + NAD(+) = L-aspartate 4-semialdehyde + NADH + H(+) [RHEA:15757]
  L-homoserine + NADP(+) = L-aspartate 4-semialdehyde + NADPH + H(+) [RHEA:15761]
Step 4 of 5: homoserine kinase (EC 2.7.1.39). Genes: thrB (GA0070215_10126, A0A1C4TWM3)
  L-homoserine + ATP = O-phospho-L-homoserine + ADP + H(+) [RHEA:13985]
Step 5 of 5: threonine synthase (EC 4.2.3.1). Genes: GA0070215_10129 (A0A1C4TWR8)
  O-phospho-L-homoserine + H2O = L-threonine + phosphate [RHEA:10840]

Pathway: L-threonine biosynthesis (amino-acid biosynthesis) in Micromonospora marina.
